Protein homeostasis > proteolysis
Cucumis sativus, MapMan bin assignment (MapMan store resource 536)

Identifier: 19.4
Parent bin: Protein homeostasis
Child terms with annotated genes: Protein homeostasis > proteolysis > cysteine-type peptidase activities (33); Protein homeostasis > proteolysis > serine-type peptidase activities (115); Protein homeostasis > proteolysis > aspartic-type peptidase activities (60); Protein homeostasis > proteolysis > threonine-type peptidase activities (2); Protein homeostasis > proteolysis > metallopeptidase activities (69); Protein homeostasis > proteolysis > protease inhibitor activities (36)

Protein homeostasis > proteolysis > cysteine-type peptidase activities (33):
csav3_1g041070, csav3_2g025690, csav3_5g036030, csav3_2g032390, csav3_2g028540, csav3_5g031460, csav3_7g025890, csav3_1g029770, csav3_6g043480, csav3_4g034650, csav3_1g037960, csav3_3g029920, csav3_5g003910, csav3_7g007100, csav3_4g002010, csav3_4g036760, csav3_7g023270, csav3_3g043370, csav3_1g029260, csav3_4g014730, csav3_2g029200, csav3_1g041650, csav3_7g002070, csav3_5g004590, csav3_7g000190,
csav3_2g014390, csav3_4g037590, csav3_7g008340, csav3_6g032190, csav3_7g031970, csav3_2g015130, csav3_3g017420, csav3_2g029140

Protein homeostasis > proteolysis > serine-type peptidase activities (115):
- csav3_2g003410
- csav3_2g015990
- csav3_5g027440
- csav3_6g014500
- csav3_3g042950
- csav3_6g052690
- csav3_5g013700
- csav3_7g007880
- csav3_3g040960
- csav3_3g045520
- csav3_1g000150
- csav3_3g001040
- csav3_6g014510
- csav3_6g032440
- csav3_1g029010
- csav3_4g002350
- csav3_5g037980
- csav3_3g021700
- csav3_5g036420
- csav3_3g021610
- csav3_6g051240
- csav3_4g001270
- csav3_3g016510
- csav3_5g008520
- csav3_3g019880
- csav3_3g002300
- csav3_3g037580
- csav3_5g013840
- csav3_1g000100
- csav3_2g009390
- csav3_1g006510
- csav3_3g034860
- csav3_6g043840
- csav3_1g008290
- csav3_7g030700
- csav3_1g024300
- csav3_5g001140
- csav3_6g006800
- csav3_4g008810
- csav3_1g008570
- csav3_3g003960
- csav3_7g024890
- csav3_7g029970
- csav3_3g040930
- csav3_1g013570
- csav3_7g002320
- csav3_1g003220
- csav3_1g011960
- csav3_3g003900
- csav3_2g026160
- csav3_6g030970
- csav3_2g020870
- csav3_2g021150
- csav3_5g040540
- csav3_3g047410
- csav3_5g004660
- csav3_1g015340
- csav3_3g031780
- csav3_2g007040
- csav3_1g034330
- csav3_2g008690
- csav3_5g008510
- csav3_3g028410
- csav3_3g016360
- yp_247625.1
- csav3_3g016900
- csav3_4g005800
- csav3_5g008500
- csav3_4g013460
- csav3_5g025750
- csav3_5g013680
- csav3_1g006120
- csav3_7g032490
- csav3_5g013690
- csav3_1g033930
- csav3_4g005900
- csav3_3g031770
- csav3_6g014520
- csav3_3g008570
- csav3_1g004620
- csav3_5g039370
- csav3_1g041110
- csav3_1g046090
- csav3_3g040910
- csav3_6g035840
- csav3_7g028270
- csav3_4g014600
- csav3_5g003660
- csav3_3g039640
- csav3_3g003920
- csav3_4g030510
- csav3_1g023040
- csav3_1g014340
- csav3_6g050250
- csav3_2g014590
- csav3_2g006580
- csav3_7g034030
- csav3_1g014620
- csav3_5g035300
- csav3_3g003520
- csav3_4g009140
- csav3_1g015350
- csav3_1g002560
- csav3_5g003180
- csav3_7g034370
- csav3_3g046020
- csav3_3g002090
- csav3_4g021990
- csav3_5g027370
- csav3_5g008530
- csav3_2g030710
- csav3_2g026250
- csav3_7g030650
- csav3_2g006650
- csav3_2g007680

Protein homeostasis > proteolysis > aspartic-type peptidase activities (60):
- csav3_1g003710
- csav3_1g003720
- csav3_1g003730
- csav3_1g006520
- csav3_1g006550
- csav3_1g010600
- csav3_1g031830
- csav3_1g044140
- csav3_1g046460
- csav3_2g010550
- csav3_2g016610
- csav3_2g019730
- csav3_2g030370
- csav3_3g000570
- csav3_3g002750
- csav3_3g004650
- csav3_3g008020
- csav3_3g013660
- csav3_3g013670
- csav3_3g013680
- csav3_3g014200
- csav3_3g017860
- csav3_3g017870
- csav3_3g034770
- csav3_3g036430
- csav3_3g037790
- csav3_4g006940
- csav3_4g006950
- csav3_4g006960
- csav3_4g028130
- csav3_4g031230
- csav3_4g031970
- csav3_4g034870
- csav3_4g036350
- csav3_5g005980
- csav3_5g021850
- csav3_5g023750
- csav3_5g029100
- csav3_5g034070
- csav3_5g036810
- csav3_6g001270
- csav3_6g003790
- csav3_6g006430
- csav3_6g006450
- csav3_6g013340
- csav3_6g014540
- csav3_6g018620
- csav3_6g034300
- csav3_6g037140
- csav3_6g040190
- csav3_6g041050
- csav3_6g045700
- csav3_6g047440
- csav3_6g047450
- csav3_6g047460
- csav3_6g048840
- csav3_7g025400
- csav3_7g028220
- csav3_7g031720
- csav3_ung106770

Protein homeostasis > proteolysis > threonine-type peptidase activities (2):
csav3_2g001680, csav3_6g045790

Protein homeostasis > proteolysis > metallopeptidase activities (69):
csav3_5g035550, csav3_6g031580, csav3_1g000710, csav3_3g039410, csav3_2g005330, csav3_5g026050, csav3_3g043740, csav3_2g007500, csav3_1g044380, csav3_2g025240, csav3_2g007520, csav3_5g037510, csav3_6g019170, csav3_6g016700, csav3_5g037600, csav3_7g016170, csav3_5g036260, csav3_2g012570, csav3_4g008500, csav3_4g025100, csav3_6g034390, csav3_5g031900, csav3_5g037640, csav3_3g027030, csav3_3g009840,
csav3_3g016470, csav3_5g037590, csav3_5g037550, csav3_2g001610, csav3_3g008710, csav3_2g028440, csav3_6g032260, csav3_5g037630, csav3_5g000640, csav3_1g040020, csav3_6g040920, csav3_3g017890, csav3_5g002680, csav3_5g037530, csav3_3g037610, csav3_3g038400, csav3_5g037580, csav3_5g025440, csav3_1g001480, csav3_5g038040, csav3_6g004990, csav3_5g004260, csav3_5g037500, csav3_1g044400, csav3_3g016260,
csav3_5g026980, csav3_3g044080, csav3_4g035880, csav3_5g037570, csav3_6g046010, csav3_3g037600, csav3_2g007510, csav3_2g016840, csav3_4g035670, csav3_5g037560, csav3_4g037130, csav3_5g037520, csav3_4g035860, csav3_7g005790, csav3_1g000700, csav3_3g007430, csav3_1g036040, csav3_5g037540, csav3_5g037610

Protein homeostasis > proteolysis > protease inhibitor activities (36):
csav3_3g012530 csav3_3g050010 csav3_1g017120 csav3_4g025200 csav3_1g007570 csav3_5g029540 csav3_7g013890 csav3_2g005020 csav3_1g017140 csav3_2g028230 csav3_4g033980 csav3_3g012440 csav3_6g003120 csav3_3g012540 csav3_6g041440 csav3_3g012470 csav3_1g017110 csav3_7g026940 csav3_2g028220 csav3_2g028240 csav3_5g013360 csav3_6g041410 csav3_4g033970 csav3_6g052130 csav3_5g013330
csav3_3g012450 csav3_6g041540 csav3_2g005010 csav3_5g014820 csav3_2g017000 csav3_6g041550 csav3_3g050000 csav3_3g012490 csav3_5g014630 csav3_1g045190 csav3_1g041920
